Organism: Oryza alta
Source: MapMan bin assignment (PLAZA 5.0)

Genes assigned to this bin (2):
- GWHGAZTO032939
- GWHGAZTO081992

MapMan bin: Cell wall organisation > sporopollenin > exine wall formation > primexine deposition factor (NPU)
Identifier: 21.8.3.3
Parent bin: Cell wall organisation > sporopollenin > exine wall formation
